Alpha-ribazole biosynthesis in Salinisphaera shabanensis E1L3A

Class: Nucleoside biosynthesis. Proteins placed by automatic annotation (unreviewed entries).

Sub-pathway: alpha-ribazole from 5,6-dimethylbenzimidazole
Step 1 of 2: nicotinate-nucleotide--dimethylbenzimidazole phosphoribosyltransferase (EC 2.4.2.21). Genes: cobT (SSPSH_002288, U2ELI8)
  5,6-dimethylbenzimidazole + nicotinate beta-D-ribonucleotide = alpha-ribazole 5'-phosphate + nicotinate + H(+) [RHEA:11196]
